L-threonine degradation via oxydo-reductase pathway in Acidipropionibacterium virtanenii

Class: Amino-acid degradation. Proteins placed by automatic annotation (unreviewed entries).

Sub-pathway: glycine from L-threonine
Step 1 of 2: L-threonine 3-dehydrogenase (EC 1.1.1.103). Genes: tdh (JS278_02470, A0A344UWG0)
  L-threonine + NAD(+) = (2S)-2-amino-3-oxobutanoate + NADH + H(+) [RHEA:13161]
Step 2 of 2: glycine C-acetyltransferase (EC 2.3.1.29). Genes: kbl (JS278_02469, A0A344UWF9)
  glycine + acetyl-CoA = (2S)-2-amino-3-oxobutanoate + CoA [RHEA:20736]
